A KEGG organism pathway
Organism: Komagataeibacter rhaeticus (Prokaryotes > Bacteria > Alphaproteobacteria > Komagataeibacter)
Projected from a reference pathway through KEGG orthologs, so not all of it need apply to this organism.

[Reaction sequence 1]
1) GTP => Formamidopyrimidine nucleoside triphosphate. GTP + H2O <=> Formamidopyrimidine nucleoside triphosphate (R00428, EC 3.5.4.16). Catalysed by GTP cyclohydrolase IA: folE (GWK63_12885).
2) Formamidopyrimidine nucleoside triphosphate => 2,5-Diaminopyrimidine nucleoside triphosphate. Formamidopyrimidine nucleoside triphosphate + H2O <=> 2,5-Diaminopyrimidine nucleoside triphosphate + Formate (R05046, EC 3.5.4.16). Catalysed by GTP cyclohydrolase IA: folE.
3) 2,5-Diaminopyrimidine nucleoside triphosphate <=> 2,5-Diamino-6-(5'-triphosphoryl-3',4'-trihydroxy-2'-oxopentyl)-amino-4-oxopyrimidine (R05048, EC 3.5.4.16). Catalysed by GTP cyclohydrolase IA: folE.
4) 2,5-Diamino-6-(5'-triphosphoryl-3',4'-trihydroxy-2'-oxopentyl)-amino-4-oxopyrimidine => 7,8-Dihydroneopterin 3'-triphosphate. 7,8-Dihydroneopterin 3'-triphosphate + H2O <=> 2,5-Diamino-6-(5'-triphosphoryl-3',4'-trihydroxy-2'-oxopentyl)-amino-4-oxopyrimidine (R04639, EC 3.5.4.16). Catalysed by GTP cyclohydrolase IA: folE.
5) 7,8-Dihydroneopterin 3'-triphosphate => 6-Carboxy-5,6,7,8-tetrahydropterin. 7,8-Dihydroneopterin 3'-triphosphate + H2O <=> 6-Carboxy-5,6,7,8-tetrahydropterin + Acetaldehyde + Triphosphate (R09959, EC 4.1.2.50). Catalysed by 6-pyruvoyltetrahydropterin/6-carboxytetrahydropterin synthase: GWK63_05240.
6) 6-Carboxy-5,6,7,8-tetrahydropterin => 7-Carboxy-7-carbaguanine. 6-Carboxy-5,6,7,8-tetrahydropterin <=> 7-Carboxy-7-carbaguanine + Ammonia (R10002, EC 4.3.99.3). Catalysed by 7-carboxy-7-deazaguanine synthase: queE (GWK63_05250).
7) 7-Carboxy-7-carbaguanine => 7-Cyano-7-carbaguanine. 2 ATP + Ammonia + 7-Carboxy-7-carbaguanine <=> 2 AMP + 2 Diphosphate + 7-Cyano-7-carbaguanine (R09978, EC 6.3.4.20). Catalysed by 7-cyano-7-deazaguanine synthase: queC (GWK63_05245).
8) 7-Cyano-7-carbaguanine => 7-Aminomethyl-7-carbaguanine. 7-Aminomethyl-7-carbaguanine + 2 NADP+ <=> 7-Cyano-7-carbaguanine + 2 NADPH + 2 H+ (R07605, EC 1.7.1.13). Catalysed by 7-cyano-7-deazaguanine reductase: queF (GWK63_13135).

[Reaction sequence 2]
1) GTP => (8S)-3',8-Cyclo-7,8-dihydroguanosine 5'-triphosphate. GTP + S-Adenosyl-L-methionine + Reduced acceptor <=> (8S)-3',8-Cyclo-7,8-dihydroguanosine 5'-triphosphate + 5'-Deoxyadenosine + L-Methionine + Acceptor (R09394, EC 4.1.99.22). Catalysed by GTP 3',8-cyclase: moaA (GWK63_08485).
2) (8S)-3',8-Cyclo-7,8-dihydroguanosine 5'-triphosphate => Precursor Z. (8S)-3',8-Cyclo-7,8-dihydroguanosine 5'-triphosphate + H2O <=> Precursor Z + Diphosphate (R11372, EC 4.6.1.17). Catalysed by cyclic pyranopterin monophosphate synthase: moaC (GWK63_09535).
3) Precursor Z => Molybdopterin. Precursor Z + 2 Thiocarboxy-[sulfur-carrier protein] <=> Molybdopterin + 2 Sulfur-carrier protein (R09395, EC 2.8.1.12). Catalysed by molybdopterin synthase catalytic subunit: GWK63_09150.
4) Molybdopterin => Adenylated molybdopterin. ATP + Molybdopterin <=> Diphosphate + Adenylated molybdopterin (R09726, EC 2.7.7.75). Catalysed by molybdopterin adenylyltransferase: moaB (GWK63_12895).
5) Adenylated molybdopterin => Molybdoenzyme molybdenum cofactor. Adenylated molybdopterin + Molybdate <=> Molybdoenzyme molybdenum cofactor + AMP + H2O (R09735, EC 2.10.1.1). Catalysed by molybdopterin molybdotransferase: GWK63_08600.

[Reaction sequence 3 (genes listed for only part of it)]
1) GTP => Formamidopyrimidine nucleoside triphosphate. Reaction R00428 (folE), as in step 1 of reaction sequence 1.
2) Formamidopyrimidine nucleoside triphosphate => 2,5-Diaminopyrimidine nucleoside triphosphate. Reaction R05046 (folE), as in step 2 of reaction sequence 1.
3) 2,5-Diaminopyrimidine nucleoside triphosphate => 2,5-Diamino-6-(5'-triphosphoryl-3',4'-trihydroxy-2'-oxopentyl)-amino-4-oxopyrimidine. Reaction R05048 (folE), as in step 3 of reaction sequence 1.
4) 2,5-Diamino-6-(5'-triphosphoryl-3',4'-trihydroxy-2'-oxopentyl)-amino-4-oxopyrimidine => 7,8-Dihydroneopterin 3'-triphosphate. Reaction R04639 (folE), as in step 4 of reaction sequence 1.
5) 7,8-Dihydroneopterin 3'-triphosphate => Dihydroneopterin phosphate. Reaction R04638. No gene is listed for this step.
6) Dihydroneopterin phosphate => 7,8-Dihydroneopterin. Reaction R04621. No gene is listed for this step.
7) 7,8-Dihydroneopterin => 6-(Hydroxymethyl)-7,8-dihydropterin. 7,8-Dihydroneopterin <=> Glycolaldehyde + 6-(Hydroxymethyl)-7,8-dihydropterin (R03504, EC 4.1.2.25). Catalysed by 7,8-dihydroneopterin aldolase/epimerase/oxygenase: folB (GWK63_11435).
8) 6-(Hydroxymethyl)-7,8-dihydropterin => 6-Hydroxymethyl-7,8-dihydropterin diphosphate. ATP + 6-(Hydroxymethyl)-7,8-dihydropterin <=> AMP + 6-Hydroxymethyl-7,8-dihydropterin diphosphate (R03503, EC 2.7.6.3). Catalysed by 2-amino-4-hydroxy-6-hydroxymethyldihydropteridine diphosphokinase: folK (GWK63_03485).
9) From the product of step 7: 6-(Hydroxymethyl)-7,8-dihydropterin => Dihydropteroate. 6-(Hydroxymethyl)-7,8-dihydropterin + 4-Aminobenzoate <=> Dihydropteroate + H2O (R03066, EC 2.5.1.15). Catalysed by dihydropteroate synthase: folP (GWK63_12690).
10) From the product of step 8: 6-Hydroxymethyl-7,8-dihydropterin diphosphate => Dihydropteroate. 6-Hydroxymethyl-7,8-dihydropterin diphosphate + 4-Aminobenzoate <=> Diphosphate + Dihydropteroate (R03067, EC 2.5.1.15). Catalysed by dihydropteroate synthase: folP.
11) Dihydropteroate => Dihydrofolate. ATP + Dihydropteroate + L-Glutamate <=> ADP + Orthophosphate + Dihydrofolate (R02237, EC 6.3.2.12, 6.3.2.17). Catalysed by dihydrofolate synthase / folylpolyglutamate synthase: GWK63_00175.
12) Dihydrofolate <=> Tetrahydrofolate. Reaction R00936 or R00939. No gene is listed for this step.

[Further reactions]
GTP => 2,5-Diamino-6-(5-phospho-D-ribosylamino)pyrimidin-4(3H)-one. GTP + 4 H2O <=> Formate + 2,5-Diamino-6-(5-phospho-D-ribosylamino)pyrimidin-4(3H)-one + 2 Orthophosphate (R00425, EC 3.5.4.25). Catalysed by 3,4-dihydroxy 2-butanone 4-phosphate synthase / GTP cyclohydrolase II: GWK63_14410.
7,8-Dihydroneopterin 3'-triphosphate => 6-Pyruvoyltetrahydropterin. 7,8-Dihydroneopterin 3'-triphosphate <=> 6-Pyruvoyltetrahydropterin + Triphosphate (R04286, EC 4.2.3.12). Catalysed by 6-pyruvoyltetrahydropterin/6-carboxytetrahydropterin synthase: GWK63_05240.
7,8-Dihydroneopterin => 7,8-Dihydroxanthopterin. 7,8-Dihydroneopterin + Oxygen <=> 7,8-Dihydroxanthopterin + Formate + Glycolaldehyde (R11037, EC 1.13.11.81). Catalysed by 7,8-dihydroneopterin aldolase/epimerase/oxygenase: folB.
7,8-Dihydroneopterin <=> 7,8-Dihydromonapterin (R11073, EC 5.1.99.8). Catalysed by 7,8-dihydroneopterin aldolase/epimerase/oxygenase: folB.
Tetrahydrofolate <=> THF-L-glutamate. ATP + Tetrahydrofolate + L-Glutamate <=> ADP + Orthophosphate + THF-L-glutamate (R00942, EC 6.3.2.17). Catalysed by dihydrofolate synthase / folylpolyglutamate synthase: GWK63_00175.
Molybdoenzyme molybdenum cofactor => Guanylyl molybdenum cofactor. Molybdoenzyme molybdenum cofactor + GTP <=> Guanylyl molybdenum cofactor + Diphosphate (R11581, EC 2.7.7.77). Catalysed by molybdenum cofactor guanylyltransferase: GWK63_15725.
Molybdoenzyme molybdenum cofactor => Cytidylyl molybdenum cofactor. Molybdoenzyme molybdenum cofactor + CTP <=> Cytidylyl molybdenum cofactor + Diphosphate (R11582, EC 2.7.7.76). Catalysed by molybdenum cofactor cytidylyltransferase: GWK63_01855.
Chorismate => 4-Amino-4-deoxychorismate. Chorismate + L-Glutamine <=> 4-Amino-4-deoxychorismate + L-Glutamate (R01716, EC 2.6.1.85). Catalysed by para-aminobenzoate synthetase component I: GWK63_14555.
THF-polyglutamate <=> THF-polyglutamate. ATP + THF-polyglutamate(n) + L-Glutamate <=> ADP + Orthophosphate + THF-polyglutamate(n+1) (R04241, EC 6.3.2.17). Catalysed by dihydrofolate synthase / folylpolyglutamate synthase: GWK63_00175.

This pathway is Folate biosynthesis - Komagataeibacter rhaeticus.
KEGG pathway kre00790
Class: Metabolism > Metabolism of cofactors and vitamins

[Modules complete in this genome]
Molybdenum cofactor biosynthesis, GTP => molybdenum cofactor (M00880)
PreQ1 biosynthesis, GTP => 7-Aminomethyl-7-deazaguanine (M00988)
